L-phenylalanine biosynthesis in Acetivibrio mesophilus

Class: Amino-acid biosynthesis. Proteins placed by automatic annotation (unreviewed entries).

Sub-pathway: phenylpyruvate from prephenate
Step 1 of 1: prephenate dehydratase (EC 4.2.1.51). Genes: pheA (EFD62_10355, A0A4Q0I3N8)
  prephenate + H(+) = 3-phenylpyruvate + CO2 + H2O [RHEA:21648]

Not placed at a step:
Other members. Genes: EFD62_13270 (A0A4Q0I3E5)
